Tyrosine metabolism - Methanopyrus kandleri
KEGG pathway mka00350
Organism: Methanopyrus kandleri (Prokaryotes > Archaea > Methanobacteriota > Methanopyrus)
Projected from a reference pathway through KEGG orthologs, so not all of it need apply to this organism.
Class: Metabolism > Amino acid metabolism

Reactions:
- L-Tyrosine <=> 3-(4-Hydroxyphenyl)pyruvate. L-Tyrosine + 2-Oxoglutarate <=> 3-(4-Hydroxyphenyl)pyruvate + L-Glutamate (R00734, EC 2.6.1.9). Catalysed by histidinol-phosphate aminotransferase: hisC (MK1426).
- L-Tyrosine => Tyramine. L-Tyrosine <=> Tyramine + CO2 (R00736, EC 4.1.1.25). Catalysed by tyrosine decarboxylase / aspartate 1-decarboxylase: MK1500.
